# Methane metabolism - Salinivibrio kushneri
KEGG pathway sks00680
Organism: Salinivibrio kushneri (Prokaryotes > Bacteria > other Gammaproteobacteria > Salinivibrio)
The steps and any description are KEGG's general ones. This genome's genes are matched to them by orthology.
Class: Metabolism > Energy metabolism

Methane is metabolized principally by methanotrophs and methanogens in the global carbon cycle. Methanotrophs consume methane as the only source of carbon, while methanogens produce methane as a metabolic byproduct. Methylotrophs, which are microorganisms that can obtain energy for growth by oxidizing one-carbon compounds, such as methanol and methane, are situated between methanotrophs and methanogens. Methanogens can obtain energy for growth by converting a limited number of substrates to methane under anaerobic conditions. Three types of methanogenic pathways are known: CO2 to methane, methanol to methane, and acetate to methane. Methanogens use 2-mercaptoethanesulfonate (CoM; coenzyme M) as the terminal methyl carrier in methanogenesis and have four enzymes for CoM biosynthesis. Coenzyme B-Coenzyme M heterodisulfide reductase (Hdr), requiring for the final reaction steps of methanogenic pathway, is divided into two types: cytoplasmic HdrABC in most methanogens and membrane-bound HdrED in Methanosarcina species. In methanotrophs and methyltrophs methane is oxidized to form formaldehyde, which is at the diverging point for further oxidation to CO2 for energy source and assimilation for biosynthesis. There are three pathways that convert formaldehyde to C2 or C3 compounds: serine pathway, ribulose monophosphate pathway, and xylulose monophosphate pathway. The first two pathways are found in prokaryotes and the third is found in yeast. As a special case of methylotrophs, various amines can be used as carbon sources in trimethylamine metabolism.

[Serine biosynthesis, glycerate-3P => serine (module M00020, complete in this genome)]
Step 1: 3-Phospho-D-glycerate => 3-Phosphonooxypyruvate. 3-Phospho-D-glycerate + NAD+ <=> 3-Phosphonooxypyruvate + NADH + H+ (R01513, EC 1.1.1.95). Catalysed by D-3-phosphoglycerate dehydrogenase / 2-oxoglutarate reductase: serA (FCN78_02615).
Step 2: 3-Phosphonooxypyruvate => O-Phospho-L-serine. O-Phospho-L-serine + 2-Oxoglutarate <=> 3-Phosphonooxypyruvate + L-Glutamate (R04173, EC 2.6.1.52). Catalysed by phosphoserine aminotransferase: serC (FCN78_05050).
Step 3: O-Phospho-L-serine => L-Serine. O-Phospho-L-serine + H2O <=> L-Serine + Orthophosphate (R00582, EC 3.1.3.3). Catalysed by phosphoserine phosphatase: FCN78_10500.

[Formaldehyde assimilation, serine pathway (module M00346, partly present)]
Step 1: Glycine => L-Serine. 5,10-Methylenetetrahydrofolate + Glycine + H2O <=> Tetrahydrofolate + L-Serine (R00945, EC 2.1.2.1). Catalysed by glycine hydroxymethyltransferase: FCN78_09990, FCN78_14265.
Step 2: L-Serine => Hydroxypyruvate. L-Serine + Glyoxylate <=> Hydroxypyruvate + Glycine (R00588, EC 2.6.1.45). Catalysed by alanine-glyoxylate transaminase / serine-glyoxylate transaminase / serine-pyruvate transaminase: FCN78_01640.
Step 3: Hydroxypyruvate => D-Glycerate. D-Glycerate + NAD+ <=> Hydroxypyruvate + NADH + H+ (R01388, EC 1.1.1.29). Catalysed by glycerate dehydrogenase: FCN78_11400.
Step 4: D-Glycerate => 2-Phospho-D-glycerate. Reaction R08572. No gene is listed for this step.
Step 5: 2-Phospho-D-glycerate <=> Phosphoenolpyruvate. 2-Phospho-D-glycerate <=> Phosphoenolpyruvate + H2O (R00658, EC 4.2.1.11). Catalysed by enolase 1/2/3: FCN78_02785.
Step 6: Phosphoenolpyruvate => Oxaloacetate. Orthophosphate + Oxaloacetate <=> H2O + Phosphoenolpyruvate + CO2 (R00345, EC 4.1.1.31). Catalysed by phosphoenolpyruvate carboxylase: FCN78_01170.
Step 7: Oxaloacetate => (S)-Malate. (S)-Malate + NAD+ <=> Oxaloacetate + NADH + H+ (R00342, EC 1.1.1.37). Catalysed by malate dehydrogenase: mdh (FCN78_11475).
Step 8: (S)-Malate => L-Malyl-CoA. Reaction R01256. No gene is listed for this step.
Step 9: L-Malyl-CoA => Glyoxylate. Reaction R00473. No gene is listed for this step.
Step 10: Glyoxylate => Glycine. Reaction R00588 (FCN78_01640), as in step 2 of module M00346.

[Formaldehyde assimilation, xylulose monophosphate pathway (module M00344, partly present)]
Step 1: Formaldehyde => Glycerone. Reaction R01440. No gene is listed for this step.
Step 2: Glycerone => Glycerone phosphate. Reaction R01011. No gene is listed for this step.
Step 3: Glycerone phosphate <=> D-Fructose 1,6-bisphosphate. D-Fructose 1,6-bisphosphate <=> Glycerone phosphate + D-Glyceraldehyde 3-phosphate (R01068, EC 4.1.2.13). Catalysed by fructose-bisphosphate aldolase, class II: fbaA (FCN78_10980).
Step 4: D-Fructose 1,6-bisphosphate => D-Fructose 6-phosphate. D-Fructose 1,6-bisphosphate + H2O <=> D-Fructose 6-phosphate + Orthophosphate (R00762, EC 3.1.3.11). Catalysed by fructose-1,6-bisphosphatase II: glpX (FCN78_01085); fructose-1,6-bisphosphatase I: FCN78_11505.

[Further reactions]
* Acetate <=> Acetyl phosphate. ATP + Acetate <=> ADP + Acetyl phosphate (R00315, EC 2.7.2.1). Catalysed by acetate kinase: FCN78_04170, FCN78_14200, FCN78_14615.
* Acetyl phosphate <=> Acetyl-CoA. Acetyl-CoA + Orthophosphate <=> CoA + Acetyl phosphate (R00230, EC 2.3.1.8). Catalysed by phosphate acetyltransferase: FCN78_14620; phosphate acetyltransferase: FCN78_04165.
* Acetate <=> Acetyl-CoA. ATP + Acetate + CoA <=> AMP + Diphosphate + Acetyl-CoA (R00235, EC 6.2.1.1). Catalysed by acetyl-CoA synthetase: acs (FCN78_12125).
* (2R)-3-Sulfolactate => 3-Sulfopyruvate. (2R)-3-Sulfolactate + NAD+ <=> 3-Sulfopyruvate + NADH + H+ (R07136, EC 1.1.1.37). Catalysed by malate dehydrogenase: mdh.
* D-Fructose 6-phosphate => D-Fructose 1,6-bisphosphate. ATP + D-Fructose 6-phosphate <=> ADP + D-Fructose 1,6-bisphosphate (R00756, EC 2.7.1.11). Catalysed by 6-phosphofructokinase 1: pfkA (FCN78_01030).
* L-Serine => 5,10-Methylenetetrahydromethanopterin. L-Serine + 5,6,7,8-Tetrahydromethanopterin <=> 5,10-Methylenetetrahydromethanopterin + Glycine + H2O (R09099, EC 2.1.2.1). Catalysed by glycine hydroxymethyltransferase: FCN78_09990, FCN78_14265.
* 2-Phospho-D-glycerate <=> 3-Phospho-D-glycerate (R01518, EC 5.4.2.12). Catalysed by 2,3-bisphosphoglycerate-independent phosphoglycerate mutase: gpmM (FCN78_01005).
* S-(Hydroxymethyl)glutathione => S-Formylglutathione. S-(Hydroxymethyl)glutathione + NAD+ <=> S-Formylglutathione + NADH + H+ (R06983, EC 1.1.1.284). Catalysed by S-(hydroxymethyl)glutathione dehydrogenase / alcohol dehydrogenase: FCN78_14145.
* S-Formylglutathione => Formate. S-Formylglutathione + H2O <=> Formate + Glutathione (R00527, EC 3.1.2.12). Catalysed by S-formylglutathione hydrolase: fghA (FCN78_14140).

[Compounds on the reference map, across all species]
CO2; Pyruvate; Acetyl-CoA; Acetate; Oxaloacetate; Glycine; Glyoxylate; Formate; L-Serine; Formaldehyde; Phosphoenolpyruvate; L-Tyrosine; D-Fructose 6-phosphate; Tetrahydrofolate; Glycerone phosphate; D-Glyceraldehyde 3-phosphate; Methanol; 5,10-Methylenetetrahydrofolate; (S)-Malate; Hydroxypyruvate; Glycerone; 3-Phospho-D-glycerate; D-Ribulose 5-phosphate; Methylamine; Acetyl phosphate; D-Xylulose 5-phosphate; CO; D-Glycerate; 2-Oxoadipate; D-Fructose 1,6-bisphosphate; Tyramine; Dimethylamine; Trimethylamine; Sulfoacetaldehyde; 2-Phospho-D-glycerate; Methanofuran; Coenzyme F420; Formylmethanofuran; O-Phospho-L-serine; S-Formylglutathione; N-Methyl-L-glutamate; Reduced coenzyme F420; Trimethylamine N-oxide; 5,6,7,8-Tetrahydromethanopterin; 5-Formyl-5,6,7,8-tetrahydromethanopterin; Methane; 3-Phosphonooxypyruvate; Coenzyme M; 2-(Methylthio)ethanesulfonate; 5,10-Methenyltetrahydromethanopterin; L-Malyl-CoA; 5,10-Methylenetetrahydromethanopterin; 5-Methyl-5,6,7,8-tetrahydromethanopterin; Coenzyme B; 5-Amino-6-(1-D-ribitylamino)uracil; Coenzyme M 7-mercaptoheptanoylthreonine-phosphate heterodisulfide; 3-Sulfopyruvate; D-arabino-Hex-3-ulose 6-phosphate; (2R)-O-Phospho-3-sulfolactate; (2R)-3-Sulfolactate; S-(Hydroxymethyl)glutathione; (R)-(Homo)2-citrate; 2-Oxopimelate; 2-Oxosuberate; 7-Oxoheptanoic acid; 7-Mercaptoheptanoic acid; 7-Mercaptoheptanoylthreonine; (-)-threo-Iso(homo)2-citrate; (R)-(Homo)3-citrate; (-)-threo-Iso(homo)3-citrate; 5-Methyl-H4SPT; Tetrahydrosarcinapterin; Coenzyme F420-3; Coenzyme F420-1; Coenzyme F420-0; 7,8-Didemethyl-8-hydroxy-5-deazariboflavin; (2S)-Lactyl-2-diphospho-5'-guanosine; (2S)-2-Phospholactate; cis-(Homo)2-aconitate; cis-(Homo)3-aconitate; gamma-Glutamyltyramine; (5-Formylfuran-3-yl)methyl phosphate; [5-(Aminomethyl)furan-3-yl]methyl phosphate; [5-(Aminomethyl)furan-3-yl]methyl diphosphate; (4-{4-[2-(gamma-L-Glutamylamino)ethyl]phenoxymethyl}furan-2-yl)methanamine; 5-Amino-5-(4-hydroxybenzyl)-6-(D-ribitylimino)-5,6-dihydrouracil; Dehydro coenzyme F420-0; Enolpyruvoyl-2-diphospho-5'-guanosine

[Modules complete in this genome]
* Serine biosynthesis, glycerate-3P => serine (M00020)

[Related pathways]
* Glycolysis / Gluconeogenesis; Pentose phosphate pathway; Glycine, serine and threonine metabolism; Lysine biosynthesis; Glyoxylate and dicarboxylate metabolism; Other carbon fixation pathways; Riboflavin metabolism; Folate biosynthesis; Nitrogen metabolism; Sulfur metabolism
